Organism: Komagataeibacter xylinus E25, genome GCF_000550765.1 (Alphaproteobacteria); 10 of 18 orthologous groups of one pathway present.

- VirB2, Type IV secretion/DNA transfer system pilin VirB2/TrbC (COG3838): H845_RS04580 (WP_025437944.1, 117 aa), H845_RS11785 (WP_025439241.1, 110 aa)
- VirB4, Type IV secretion system ATPase VirB4 (COG3451): H845_RS04590 (WP_025437946.1, 814 aa), H845_RS11775 (WP_025439239.1, 810 aa), H845_RS17445 (WP_025440153.1, 1027 aa)
- VirB9, Type IV secretion/DNA transfer system protein VirB9/TraO/TrbG/CagX (COG3504): H845_RS04610 (WP_025437950.1, 335 aa), H845_RS11755 (WP_025439235.1, 333 aa)
- VirB10, Type IV secretion/DNA transfer system protein VirB10/TraF (COG2948): H845_RS04615 (WP_038507962.1, 411 aa), H845_RS11750 (WP_025439234.1, 390 aa)
- VirD2, Type IV secretion/DNA transfer system DNA endonuclease (relaxase) VirD2 (COG3843): H845_RS03590 (WP_279615344.1, 255 aa), H845_RS11855 (WP_025439255.1, 579 aa)
- VirD4, Type IV secretion/DNA transfer system ATPase VirD4/TraG/TraD (COG3505): H845_RS04545 (WP_025437937.1, 574 aa), H845_RS11800 (WP_025439244.1, 666 aa), H845_RS17380 (WP_025440143.1, 780 aa)
- TraF, Type IV secretion/DNA transfer system protease TraF (COG4959): H845_RS11870 (WP_025439258.1, 209 aa)
- TrbD, Type IV secretion/DNA transfer system protein TrbD, VirB3/TrbD family (COG5268): H845_RS04585 (WP_025437945.1, 91 aa), H845_RS11780 (WP_025439240.1, 91 aa)
- TrbF, Type IV secretion/DNA transfer system protein TrbF, VirB8/TrbF family (COG3701): H845_RS04605 (WP_025437949.1, 227 aa), H845_RS11760 (WP_025439236.1, 227 aa)
- TrbL, Type IV secretion/DNA transfer system protein TrbL, VirB6//TrbL family (COG3846): H845_RS04600 (WP_025437948.1, 468 aa), H845_RS11765 (WP_025439237.1, 483 aa)
Not found in this genome: VirB1 (COG6031), VirB3 (COG3702), VirB5 (COG6032), VirB6 (COG3704), VirB7 (COG6033), VirB8 (COG3736), VirB11 (COG0630), VirJ (COG3946)

Pathway or system: Type IV secretion system.
